Hexose metabolism in Qipengyuania pelagi

Class: Carbohydrate metabolism. Proteins placed by automatic annotation (unreviewed entries).

Member: aldose 1-epimerase (EC 5.1.3.3). Genes: GRI47_10540 (A0A844YAN8)
  alpha-D-glucose = beta-D-glucose [RHEA:10264]
